Heme O biosynthesis in Paraoerskovia marina

Class: Porphyrin-containing compound metabolism. Proteins placed by automatic annotation (unreviewed entries).

Sub-pathway: heme O from protoheme
Step 1 of 1: heme o synthase (EC 2.5.1.141). Genes: ctaB (SAMN04489860_1787, A0A1H1T2Q1)
  heme b + (2E,6E)-farnesyl diphosphate + H2O = Fe(II)-heme o + diphosphate [RHEA:28070]
